Fatty Acid Metabolism in Thalassomonas actiniarum A5K 106
Subsystem of EMBL GEMs Thalassomonas actiniarum A5K 106, a genome-scale metabolic model of Thalassomonas actiniarum A5K 106. It holds 6 reactions and 5 genes.
The model file names no subsystems; reactions are grouped by the subsystem or pathway that their identifiers have in BiGG, VMH, KEGG or MetaCyc, so a group may be only a fragment of its pathway.

reaction | equation | compartment | EC | gene rule | PMID
Palmitoyl CoA desaturase  n C160CoA   n C161CoA | H+ + Nicotinamide adenine dinucleotide phosphate - reduced + O2 + Palmitoyl-CoA (n-C16:0CoA) -> 2 H2O + Hexadecenoyl-CoA (n-C16:1CoA) + Nicotinamide adenine dinucleotide phosphate | cytosol | 1.14.19.1 | WP_044834182.1 | -
Stearoyl CoA desaturase  n C180CoA   n C181CoA | H+ + Nicotinamide adenine dinucleotide phosphate - reduced + O2 + Stearoyl-CoA (n-C18:0CoA) -> 2 H2O + Nicotinamide adenine dinucleotide phosphate + Octadecenoyl-CoA (n-C18:1CoA) | cytosol | 1.14.19.1 | WP_044834182.1 | -
Fatty acid oxidation (tetradecanoate) | ATP + 7 Coenzyme A + 6 Flavin adenine dinucleotide oxidized + 6 H2O + 6 Nicotinamide adenine dinucleotide + Tetradecanoate (n-C14:0) -> 7 Acetyl-CoA + AMP + 6 Flavin adenine dinucleotide reduced + 6 H+ + 6 Nicotinamide adenine dinucleotide - reduced + Diphosphate | cytosol | - | WP_044831338.1 and WP_044831339.1 and WP_044832524.1 and WP_084693048.1 | -
Fatty acid oxidation (n-C16:0) | ATP + 8 Coenzyme A + 7 Flavin adenine dinucleotide oxidized + 7 H2O + Hexadecanoate (n-C16:0) + 7 Nicotinamide adenine dinucleotide -> 8 Acetyl-CoA + AMP + 7 Flavin adenine dinucleotide reduced + 7 H+ + 7 Nicotinamide adenine dinucleotide - reduced + Diphosphate | cytosol | - | WP_044831338.1 and WP_044831339.1 and WP_044832524.1 and WP_084693048.1 | -
Fatty acid oxidation (octadecanoate) | ATP + 9 Coenzyme A + 8 Flavin adenine dinucleotide oxidized + 8 H2O + 8 Nicotinamide adenine dinucleotide + Octadecanoate (n-C18:0) -> 9 Acetyl-CoA + AMP + 8 Flavin adenine dinucleotide reduced + 8 H+ + 8 Nicotinamide adenine dinucleotide - reduced + Diphosphate | cytosol | - | WP_044831338.1 and WP_044831339.1 and WP_044832524.1 and WP_084693048.1 | -
PLCD | H2O + Phosphatidyl 1D myo inositol -> 1,2-Diacyl-sn-glycerol (dihexadecanoyl, n-C16:0) + H+ + 1D-myo-Inositol 1-phosphate | cytosol | - | - | -

Genes: WP_044834182.1, WP_044831338.1, WP_044831339.1, WP_044832524.1, WP_084693048.1